TCA cycle in Cytobacillus gottheilii 1839

Genome GCF_018582665.1 (Bacilli); 13 of 16 orthologous groups present.

- GltA, Citrate synthase (COG0372; EC 2.3.3.16): J1899_RS11875 (WP_214473892.1, 372 aa), J1899_RS16785 (WP_066443041.1, 372 aa)
  oxaloacetate + acetyl-CoA + H2O = citrate + CoA + H(+)
- AcnA, Aconitase A (COG1048; EC 4.2.1.3): J1899_RS11520 (WP_214473804.1, 902 aa)
  citrate = D-threo-isocitrate
- Icd, Isocitrate dehydrogenase (COG0538; EC 1.1.1.42): J1899_RS16780 (WP_066443042.1, 422 aa)
  D-threo-isocitrate + NADP(+) = 2-oxoglutarate + CO2 + NADPH
- LeuB, Isocitrate dehydrogenase (COG0473; EC 1.1.1.42): J1899_RS05055 (WP_281420729.1, 360 aa), J1899_RS16390 (WP_214475268.1, 370 aa)
  D-threo-isocitrate + NADP(+) = 2-oxoglutarate + CO2 + NADPH
- SucA, 2-oxoglutarate dehydrogenase complex, dehydrogenase (E1) component (COG0567; EC 1.2.4.2): J1899_RS11695 (WP_214473842.1, 941 aa), J1899_RS12475 (WP_214474052.1, 946 aa)
  N(6)-[(R)-lipoyl]-L-lysyl-[protein] + 2-oxoglutarate + H(+) = N(6)-[(R)-S(8)-succinyldihydrolipoyl]-L-lysyl-[protein] + CO2
- SucD, Succinyl-CoA synthetase, alpha subunit (COG0074; EC 6.2.1.5): J1899_RS09595 (WP_214478504.1, 300 aa), J1899_RS11680 (WP_151572387.1, 300 aa)
  succinate + ATP + CoA = succinyl-CoA + ADP + phosphate
- SucC, Succinyl-CoA synthetase, beta subunit (COG0045; EC 6.2.1.5): J1899_RS09590 (WP_151572051.1, 386 aa), J1899_RS11685 (WP_066445519.1, 386 aa)
  succinate + ATP + CoA = succinyl-CoA + ADP + phosphate
- SdhA, Succinate dehydrogenase, flavoprotein subunit (COG1053; EC 1.3.5.1): J1899_RS16495 (WP_066443098.1, 586 aa)
  a quinone + succinate = fumarate + a quinol
- SdhB/FrdB, Succinate dehydrogenase, Fe-S protein subunit (COG0479; EC 1.3.5.1): J1899_RS16490 (WP_066443099.1, 255 aa)
  a quinone + succinate = fumarate + a quinol
- TtdA, Fumarate hydratase class I, N-terminal domain (COG1951; EC 4.2.1.2): J1899_RS04315 (WP_214477824.1, 515 aa)
  (S)-malate = fumarate + H2O
- FumA, Fumarate hydratase class I, C-terminal domain (COG1838; EC 4.2.1.2): J1899_RS04315 (WP_214477824.1, 515 aa)
  (S)-malate = fumarate + H2O
- FumC, Fumarase hydratase, class II (COG0114; EC 4.2.1.2): J1899_RS06800 (WP_214478158.1, 459 aa)
  (S)-malate = fumarate + H2O
- Mdh, Malate dehydrogenase (COG0039; EC 1.1.1.37): J1899_RS15110 (WP_066443634.1, 317 aa), J1899_RS16775 (WP_066443043.1, 312 aa)
  (S)-malate + NAD(+) = oxaloacetate + NADH + H(+)
Not found in this genome: AcnB (COG1049), IcdM (COG2838), AllD (COG2055)
